(R)-mevalonate biosynthesis in Morella rubra

Class: Metabolic intermediate biosynthesis. Proteins placed by automatic annotation (unreviewed entries).

Sub-pathway: (R)-mevalonate from acetyl-CoA
Step 2 of 3: hydroxymethylglutaryl-CoA synthase (EC 2.3.3.10). Genes: CJ030_MR6G019839 (A0A6A1VIB1), CJ030_MR4G021157 (A0A6A1VW23)
  acetoacetyl-CoA + acetyl-CoA + H2O = (3S)-3-hydroxy-3-methylglutaryl-CoA + CoA + H(+) [RHEA:10188]
Step 3 of 3: hydroxymethylglutaryl-CoA reductase (NADPH) (EC 1.1.1.34). Genes: CJ030_MR6G004350 (A0A6A1VDE3)
  (R)-mevalonate + 2 NADP(+) + CoA = (3S)-3-hydroxy-3-methylglutaryl-CoA + 2 NADPH + 2 H(+) [RHEA:15989]
